Organism: Maridesulfovibrio hydrothermalis AM13 = DSM 14728. Proteins placed by automatic annotation (unreviewed entries).

Sub-pathway: L-homoserine from L-aspartate
Step 1 of 3: aspartate kinase (EC 2.7.2.4). Genes: lysC (DESAM_22259, L0RG43)
  L-aspartate + ATP = 4-phospho-L-aspartate + ADP [RHEA:23776]
Step 2 of 3: aspartate-semialdehyde dehydrogenase (EC 1.2.1.11). Genes: asd (DESAM_21936, L0RBS5)
  L-aspartate 4-semialdehyde + phosphate + NADP(+) = 4-phospho-L-aspartate + NADPH + H(+) [RHEA:24284]
Step 3 of 3: homoserine dehydrogenase (EC 1.1.1.3). Genes: DESAM_22580 (L0RF60)
  L-homoserine + NADP(+) = L-aspartate 4-semialdehyde + NADPH + H(+) [RHEA:15761]

Sub-pathway: L-methionine from L-homocysteine (MetE route)
Step 1 of 1: 5-methyltetrahydropteroyltriglutamate--homocysteine S-methyltransferase (EC 2.1.1.14). Genes: metE (DESAM_20090, L0R9X4)
  5-methyltetrahydropteroyltri-L-glutamate + L-homocysteine = tetrahydropteroyltri-L-glutamate + L-methionine [RHEA:21196]

Sub-pathway: L-methionine from L-homocysteine (MetH route)
Step 1 of 1: methionine synthase (EC 2.1.1.13). Genes: DESAM_20894 (L0RC92)
  (6S)-5-methyl-5,6,7,8-tetrahydrofolate + L-homocysteine = (6S)-5,6,7,8-tetrahydrofolate + L-methionine [RHEA:11172]

Pathway: L-methionine biosynthesis via de novo pathway (amino-acid biosynthesis) in Maridesulfovibrio hydrothermalis AM13 = DSM 14728.
